Organism: Prasinoderma coloniale
Source: MapMan bin assignment (PLAZA 5.0)

Genes assigned to this bin (1):
- PRCOL_00003474

MapMan bin: Coenzyme metabolism > phylloquinone biosynthesis > 1,4-dihydroxy-2-naphthoyl-CoA synthase (MenB/DHNS)
Identifier: 7.14.5
Parent bin: Coenzyme metabolism > phylloquinone biosynthesis
